Taurine and hypotaurine metabolism - Gimibacter soli
KEGG pathway gso00430
Organism: Gimibacter soli (Prokaryotes > Bacteria > Alphaproteobacteria > Gimibacter)
Derived from the reference map by orthology, which does not show that the pathway is active here.
Class: Metabolism > Metabolism of other amino acids

[Reactions]
* L-Glutamate => 2-Oxoglutarate. L-Glutamate + NAD+ + H2O <=> 2-Oxoglutarate + Ammonia + NADH + H+ (R00243, EC 1.4.1.2). Catalysed by glutamate dehydrogenase: PH603_02710.
* Taurine => 5-L-Glutamyl-taurine. (5-L-Glutamyl)-peptide + Taurine <=> Peptide + 5-L-Glutamyl-taurine (R01687, EC 2.3.2.2). Catalysed by gamma-glutamyltranspeptidase / glutathione hydrolase: ggt (PH603_06555), ggt (PH603_14180).
* L-Alanine <=> Pyruvate. L-Alanine + NAD+ + H2O <=> Pyruvate + Ammonia + NADH + H+ (R00396, EC 1.4.1.1). Catalysed by alanine dehydrogenase: ald (PH603_08975).
